Organism: Calamus simplicifolius
Source: MapMan bin assignment (PLAZA 5.0)

Genes assigned to this bin (1):
- CALSI_Maker00030889

MapMan bin: RNA processing > RNA modification > mRNA methylation > N6-methyladenosine demethylation > demethylase (ALKBH9)
Identifier: 16.5.8.3.1
Parent bin: RNA processing > RNA modification > mRNA methylation > N6-methyladenosine demethylation
